Organism: Comamonas testosteroni. Proteins placed by automatic annotation (unreviewed entries).

Sub-pathway: D-ribose 5-phosphate from D-ribulose 5-phosphate (non-oxidative stage)
Step 1 of 1: ribose-5-phosphate isomerase (EC 5.3.1.6). Genes: rpiA (DZC30_01500, A0A373FUI0), rpiA (NCTC10698_02614, A0A8B4S5X6)
  aldehydo-D-ribose 5-phosphate = D-ribulose 5-phosphate [RHEA:14657]

Sub-pathway: D-glyceraldehyde 3-phosphate and beta-D-fructose 6-phosphate from D-ribose 5-phosphate and D-xylulose 5-phosphate (non-oxidative stage)
Step 2 of 3: transaldolase (EC 2.2.1.2). Genes: tal (DZC30_18175, A0A373FDQ8), tal (NCTC10698_00985, A0A8B4RZK2)
  D-sedoheptulose 7-phosphate + D-glyceraldehyde 3-phosphate = D-erythrose 4-phosphate + beta-D-fructose 6-phosphate [RHEA:17053]

Pathway: pentose phosphate pathway (carbohydrate degradation) in Comamonas testosteroni.
